Organism: Bacteroides ovatus. Proteins placed by automatic annotation (unreviewed entries).

Sub-pathway: isopentenyl diphosphate from 1-deoxy-D-xylulose 5-phosphate
Step 1 of 6: 1-deoxy-D-xylulose-5-phosphate reductoisomerase (EC 1.1.1.267). Genes: dxr (F3D66_08950, A0A1Y4P6C6)
  2-C-methyl-D-erythritol 4-phosphate + NADP(+) = 1-deoxy-D-xylulose 5-phosphate + NADPH + H(+) [RHEA:13717]
Step 2 of 6: 2-C-methyl-D-erythritol 4-phosphate cytidylyltransferase (EC 2.7.7.60). Genes: ispD (DWV35_13475, A0A139LLT6)
  2-C-methyl-D-erythritol 4-phosphate + CTP + H(+) = 4-CDP-2-C-methyl-D-erythritol + diphosphate [RHEA:13429]
Step 3 of 6: 4-(cytidine 5'-diphospho)-2-C-methyl-D-erythritol kinase (EC 2.7.1.148). Genes: ispE (F3D66_25465, A0A5M5E7E3)
  4-CDP-2-C-methyl-D-erythritol + ATP = 4-CDP-2-C-methyl-D-erythritol 2-phosphate + ADP + H(+) [RHEA:18437]
Step 4 of 6: 2-C-methyl-D-erythritol 2,4-cyclodiphosphate synthase (EC 4.6.1.12). Genes: ispF (F3D66_11660, A0A139LLR6)
  4-CDP-2-C-methyl-D-erythritol 2-phosphate = 2-C-methyl-D-erythritol 2,4-cyclic diphosphate + CMP [RHEA:23864]
Step 5 of 6: (E)-4-hydroxy-3-methylbut-2-enyl-diphosphate synthase (flavodoxin) (EC 1.17.7.3); (E)-4-hydroxy-3-methylbut-2-enyl-diphosphate synthase (ferredoxin) (EC 1.17.7.1). Genes: ispG (F3D66_19095, A0A139L3U1)
  (2E)-4-hydroxy-3-methylbut-2-enyl diphosphate + oxidized [flavodoxin] + H2O + 2 H(+) = 2-C-methyl-D-erythritol 2,4-cyclic diphosphate + reduced [flavodoxin] [RHEA:43604]
  (2E)-4-hydroxy-3-methylbut-2-enyl diphosphate + 2 oxidized [2Fe-2S]-[ferredoxin] + H2O = 2-C-methyl-D-erythritol 2,4-cyclic diphosphate + 2 reduced [2Fe-2S]-[ferredoxin] + H(+) [RHEA:26119]
Step 6 of 6: 4-hydroxy-3-methylbut-2-enyl diphosphate reductase (EC 1.17.7.4). Genes: ispH (F3D66_31030, A0A1Y4P6P2)
  isopentenyl diphosphate + 2 oxidized [2Fe-2S]-[ferredoxin] + H2O = (2E)-4-hydroxy-3-methylbut-2-enyl diphosphate + 2 reduced [2Fe-2S]-[ferredoxin] + 2 H(+) [RHEA:24488]
  dimethylallyl diphosphate + 2 oxidized [2Fe-2S]-[ferredoxin] + H2O = (2E)-4-hydroxy-3-methylbut-2-enyl diphosphate + 2 reduced [2Fe-2S]-[ferredoxin] + 2 H(+) [RHEA:24825]

Pathway: isopentenyl diphosphate biosynthesis via DXP pathway (isoprenoid biosynthesis) in Bacteroides ovatus.
